Base excision repair - Marnyiella aurantia
KEGG pathway cbau03410
Organism: Marnyiella aurantia (Prokaryotes > Bacteria > Bacteroidota > Marnyiella)
Genes are placed on KEGG's reference pathway by orthology. The organism may not use every step.
Only part of this genome's gene assignments is listed here.
Class: Genetic Information Processing > Replication and repair

Base excision repair (BER) is the predominant DNA damage repair pathway for the processing of small base lesions, derived from oxidation and alkylation damages. BER is normally defined as DNA repair initiated by lesion-specific DNA glycosylases and completed by either of the two sub-pathways: short-patch BER where only one nucleotide is replaced and long-patch BER where 2-13 nucleotides are replaced. Each sub-pathway of BER relies on the formation of protein complexes that assemble at the site of the DNA lesion and facilitate repair in a coordinated fashion. This process of complex formation appears to provide an increase in specificity and efficiency to the BER pathway, thereby facilitating the maintenance of genome integrity by preventing the accumulation of highly toxic repair intermediates.

Genes:
* xth (H1R16_00530): exodeoxyribonuclease III [K01142; EC 3.1.11.2]
* xth (H1R16_03110): exodeoxyribonuclease III [K01142; EC 3.1.11.2]
* H1R16_10945: DNA-3-methyladenine glycosylase I [K01246; EC 3.2.2.20]
* polA (H1R16_09905): DNA polymerase I [K02335; EC 2.7.7.7]
* mutY (H1R16_03905): A/G-specific adenine glycosylase [K03575; EC 3.2.2.31]
* H1R16_11335: uracil-DNA glycosylase [K03648; EC 3.2.2.27]
* recJ (H1R16_09185): single-stranded-DNA-specific exonuclease [K07462; EC 3.1.-.-]
* nth (H1R16_07425): endonuclease III [K10773; EC 3.2.2.-, 4.2.99.18]
